# Tropane, piperidine and pyridine alkaloid biosynthesis - Prunus persica (peach)
KEGG pathway pper00960
Organism: Prunus persica (peach) (Eukaryotes > Plants > Eudicots > Rose family)
Derived from the reference map by orthology, which does not show that the pathway is active here.
Class: Metabolism > Biosynthesis of other secondary metabolites

[Reactions]
Cadaverine => 5-Aminopentanal. Cadaverine + H2O + Oxygen <=> 5-Aminopentanal + Ammonia + Hydrogen peroxide (R06740, EC 1.4.3.21). Catalysed by primary-amine oxidase: 18777493, 18777108, 18791561, 18790558, 18790222, 18792067.
L-Phenylalanine <=> Phenylpyruvate. L-Phenylalanine + 2-Oxoglutarate <=> Phenylpyruvate + L-Glutamate (R00694, EC 2.6.1.1, 2.6.1.5, 2.6.1.9). Catalysed by aspartate aminotransferase, chloroplastic: 18791014; tyrosine aminotransferase: 18766018, 18780545, 18765981; histidinol-phosphate aminotransferase: 18774982; aspartate aminotransferase, cytoplasmic: 18789734, 18792440; aspartate aminotransferase, mitochondrial: 18783045; bifunctional aspartate aminotransferase and glutamate/aspartate-prephenate aminotransferase: 18772763.
N-Methylputrescine => 1-Methylpyrrolinium. N-Methylputrescine + Oxygen + H+ <=> 1-Methylpyrrolinium + Hydrogen peroxide + Ammonia (R04027, EC 1.4.3.21). Catalysed by primary-amine oxidase: 18777493, 18777108, 18791561, 18790558, 18790222, 18792067.
Tropinone => Tropine. Tropine + NADP+ <=> Tropinone + NADPH + H+ (R02832, EC 1.1.1.206). Catalysed by tropinone reductase I: 18775402, 18772283, 18775119, 18785627, 18773390, 18773649, 18772667, 18772074, 18772857.

[Other genes on the map]
18766147: chalcone synthase 2 [K00660; EC 2.3.1.74]
18793306: polyketide synthase 5 isoform X1 [K00660; EC 2.3.1.74]
18789485: polyketide synthase 5 [K00660; EC 2.3.1.74]
